Organism: Steccherinum ochraceum. Proteins placed by automatic annotation (unreviewed entries).

Sub-pathway: UDP-alpha-D-xylose from UDP-alpha-D-glucuronate
Step 1 of 1: UDP-glucuronate decarboxylase (EC 4.1.1.35). Genes: UXS1 (EIP91_003231, A0A4R0RNT4)
  UDP-alpha-D-glucuronate + H(+) = UDP-alpha-D-xylose + CO2 [RHEA:23916]

Pathway: UDP-alpha-D-xylose biosynthesis (nucleotide-sugar biosynthesis) in Steccherinum ochraceum.
